Phosphatidylethanolamine biosynthesis in Blautia segnis

Class: Phospholipid metabolism. Proteins placed by automatic annotation (unreviewed entries).

Other members. Genes: psd (H8S54_13390, A0A8I0DST8)
